Transport in Pontibacter indicus LP100
Subsystem of EMBL GEMs Pontibacter indicus LP100, a genome-scale metabolic model of Pontibacter indicus LP100. It holds 46 reactions and 26 genes.
The model file names no subsystems; reactions are grouped by the subsystem or pathway that their identifiers have in BiGG, VMH, KEGG or MetaCyc, so a group may be only a fragment of its pathway.

reaction | equation | compartment | EC | gene rule | PMID
2  hydroxymethyl phenol transport inout via proton symport | H+ [extracellular space] + 2 Hydroxymethyl phenol [extracellular space] <=> H+ [cytosol] + 2 Hydroxymethyl phenol [cytosol] | several | - | - | -
6 Phospho D gluconate transport inout via proton symport | H+ [extracellular space] + 6-Phospho-D-gluconate [extracellular space] <=> 6-Phospho-D-gluconate [cytosol] + H+ [cytosol] | several | - | - | -
L aspartate reversible transport via proton symport | L-Aspartate [extracellular space] + H+ [extracellular space] <=> L-Aspartate [cytosol] + H+ [cytosol] | several | - | WP_076665919.1 | -
Calcium efflux  via ABC system | ATP [cytosol] + Calcium [cytosol] + H2O [cytosol] => ADP [cytosol] + H+ [cytosol] + Phosphate [cytosol] + Calcium [extracellular space] | several | 3.6.3, 3.6.3.8 | WP_076665941.1 | -
Calcium transport inout via proton antiporter | Calcium [cytosol] + H+ [extracellular space] <=> H+ [cytosol] + Calcium [extracellular space] | several | - | WP_076669312.1 | -
Cadminum transport out via antiport | Cadmium [cytosol] + H+ [extracellular space] + Potassium [extracellular space] => H+ [cytosol] + Potassium [cytosol] + Cadmium [extracellular space] | several | - | WP_076665591.1 | -
Choline sulfate transport in via ABC system | ATP [cytosol] + H2O [cytosol] + Choline sulfate [extracellular space] => ADP [cytosol] + H+ [cytosol] + Phosphate [cytosol] + Choline sulfate [cytosol] | several | - | - | -
Citrate transport in via Ni complex | Citrate [extracellular space] + H+ [extracellular space] + Nickel [extracellular space] => Citrate [cytosol] + H+ [cytosol] + Nickel [cytosol] | several | - | - | -
COAt | CoA [extracellular space] <=> CoA [cytosol] | several | - | - | -
Cobalt (Co+2) transport via diffusion (extracellular to cytoplasm) | Co2+ [cytosol] <=> Co2+ [extracellular space] | several | - | WP_076669657.1 | -
Cytosine transport in via proton symport | Cytosine [extracellular space] + H+ [extracellular space] => Cytosine [cytosol] + H+ [cytosol] | several | - | - | -
Copper export via ATPase | ATP [cytosol] + Cu2+ [cytosol] + H2O [cytosol] => ADP [cytosol] + H+ [cytosol] + Phosphate [cytosol] + Cu2+ [extracellular space] | several | 3.6.3.4 | WP_076667059.1 | -
Cytidine transport in via proton symport | Cytidine [extracellular space] + H+ [extracellular space] => Cytidine [cytosol] + H+ [cytosol] | several | - | WP_076665721.1 | -
D-alanine transport via proton symport | D-Alanine [extracellular space] + H+ [extracellular space] <=> D-Alanine [cytosol] + H+ [cytosol] | several | - | WP_076666730.1 or WP_076670238.1 | -
Dodecanoate transport via proton symport | Dodecanoate (n-C12:0) [periplasm] + H+ [periplasm] => Dodecanoate (n-C12:0) [cytosol] + H+ [cytosol] | several | - | WP_076666716.1 | -
Dextrin transport in via proton symport | H+ [extracellular space] + Dextrin [extracellular space] => H+ [cytosol] + Dextrin [cytosol] | several | - | - | -
D-serine transport via proton symport | H+ [extracellular space] + D-Serine [extracellular space] <=> H+ [cytosol] + D-Serine [cytosol] | several | - | WP_076670238.1 | -
Iron (II) transport via ABC system | ATP [cytosol] + H2O [cytosol] + Fe2+ [extracellular space] => ADP [cytosol] + Fe2+ [cytosol] + H+ [cytosol] + Phosphate [cytosol] | several | - | WP_076672378.1 | -
Fumarate reversible transport via symport | Fumarate [extracellular space] + H+ [extracellular space] <=> Fumarate [cytosol] + H+ [cytosol] | several | - | WP_076665919.1 | -
D galactose transport in via proton symport | D-Galactose [extracellular space] + H+ [extracellular space] => D-Galactose [cytosol] + H+ [cytosol] | several | - | WP_076671129.1 | -
Galactitol transport via PEP:Pyr PTS | Phosphoenolpyruvate [cytosol] + Galactitol [extracellular space] => Galactitol 1-phosphate [cytosol] + Pyruvate [cytosol] | several | - | - | -
D-galacturonate transport via proton symport, reversible | D-Galacturonate [extracellular space] + H+ [extracellular space] <=> D-Galacturonate [cytosol] + H+ [cytosol] | several | - | WP_076671645.1 | -
D-glucuronate transport via proton symport, reversible | D-Glucuronate [extracellular space] + H+ [extracellular space] <=> D-Glucuronate [cytosol] + H+ [cytosol] | several | - | WP_076671645.1 | -
L glutamate transport via proton symport  reversible | L-Glutamate [extracellular space] + H+ [extracellular space] <=> L-Glutamate [cytosol] + H+ [cytosol] | several | - | WP_076665919.1 or WP_076669679.1 | -
Na+/glutamate symport | L-Glutamate [extracellular space] + Sodium [extracellular space] => L-Glutamate [cytosol] + Sodium [cytosol] | several | - | WP_076665919.1 | -
Glycine betaine transport via proton symport, reversible | Glycine betaine [extracellular space] + H+ [extracellular space] <=> Glycine betaine [cytosol] + H+ [cytosol] | several | - | WP_076670623.1 | -
Hexadecanoate transport via proton symport | H+ [periplasm] + Hexadecanoate (n-C16:0) [periplasm] => H+ [cytosol] + Hexadecanoate (n-C16:0) [cytosol] | several | - | - | -
Indoleacetaldehyde transport  extracellular | Indole 3 acetaldehyde [cytosol] <=> Indole 3 acetaldehyde [extracellular space] | several | - | - | -
L isoleucine reversible transport via proton symport | H+ [extracellular space] + L-Isoleucine [extracellular space] <=> H+ [cytosol] + L-Isoleucine [cytosol] | several | - | WP_076665827.1 | -
Potassium transport via uniport (facilitated diffusion) | Potassium [extracellular space] => Potassium [cytosol] | several | - | WP_076666191.1 | -
L leucine reversible transport via proton symport | H+ [extracellular space] + L-Leucine [extracellular space] <=> H+ [cytosol] + L-Leucine [cytosol] | several | - | WP_076665827.1 | -
L malate reversible transport via proton symport | H+ [extracellular space] + L-Malate [extracellular space] <=> H+ [cytosol] + L-Malate [cytosol] | several | - | WP_076665919.1 | -
MALTHPabc | ATP [cytosol] + H2O [cytosol] + Maltoheptaose [extracellular space] => ADP [cytosol] + H+ [cytosol] + Maltoheptaose [cytosol] + Phosphate [cytosol] | several | - | - | -
Maltohexaose transport via ABC system | ATP [cytosol] + H2O [cytosol] + Maltohexaose [extracellular space] => ADP [cytosol] + H+ [cytosol] + Maltohexaose [cytosol] + Phosphate [cytosol] | several | - | - | -
Maltotriose transport via ABC system | ATP [cytosol] + H2O [cytosol] + Maltotriose [extracellular space] => ADP [cytosol] + H+ [cytosol] + Maltotriose [cytosol] + Phosphate [cytosol] | several | 3.6.3 | - | -
Magnesium transport in/out via permease (no H+) | Magnesium [extracellular space] => Magnesium [cytosol] | several | - | WP_076666509.1 or WP_076669657.1 | -
Manganese transport via ABC system | ATP [cytosol] + H2O [cytosol] + Mn2+ [extracellular space] => ADP [cytosol] + H+ [cytosol] + Mn2+ [cytosol] + Phosphate [cytosol] | several | 3.6.3.35 | WP_076666378.1 and WP_076666379.1 and WP_076666380.1 and WP_076666381.1 | -
Sodium proton antiporter (H:NA is 2) | Sodium [cytosol] + 2 H+ [extracellular space] => 2 H+ [cytosol] + Sodium [extracellular space] | several | - | WP_083704312.1 | -
Phosphate transport via ABC system | ATP [cytosol] + H2O [cytosol] + Phosphate [extracellular space] => ADP [cytosol] + H+ [cytosol] + 2 Phosphate [cytosol] | several | 3.6.3.27 | WP_076669085.1 | -
Sulfate transport in via proton symport | H+ [extracellular space] + Sulfate [extracellular space] => H+ [cytosol] + Sulfate [cytosol] | several | - | WP_076669563.1 | -
Sulfur diffusion | Sulfur [extracellular space] <=> Sulfur [cytosol] | several | - | none (spontaneous) | -
Thymidine transport in via proton symport | H+ [extracellular space] + Thymidine [extracellular space] => H+ [cytosol] + Thymidine [cytosol] | several | - | WP_076665721.1 | -
Tetradecanoate transport via proton symport | H+ [periplasm] + Tetradecanoate (n-C14:0) [periplasm] => H+ [cytosol] + Tetradecanoate (n-C14:0) [cytosol] | several | - | WP_076666716.1 | -
L valine reversible transport via proton symport | H+ [extracellular space] + L-Valine [extracellular space] <=> H+ [cytosol] + L-Valine [cytosol] | several | - | WP_076665827.1 | -
D-xylose transport in via proton symport | H+ [extracellular space] + D-Xylose [extracellular space] => H+ [cytosol] + D-Xylose [cytosol] | several | - | WP_076671636.1 | -
Zinc transport out via antiport | Zinc [cytosol] + H+ [extracellular space] + Potassium [extracellular space] => H+ [cytosol] + Potassium [cytosol] + Zinc [extracellular space] | several | - | WP_076665591.1 | -

Genes: WP_076665919.1, WP_076665941.1, WP_076669312.1, WP_076665591.1, WP_076669657.1, WP_076667059.1, WP_076665721.1, WP_076666730.1, WP_076670238.1, WP_076666716.1, WP_076672378.1, WP_076671129.1, WP_076671645.1, WP_076669679.1, WP_076670623.1, WP_076665827.1, WP_076666191.1, WP_076666509.1, WP_076666378.1, WP_076666379.1, WP_076666380.1, WP_076666381.1, WP_083704312.1, WP_076669085.1, WP_076669563.1, WP_076671636.1